Phosphatidylinositol signaling system - Anopheles darlingi (American malaria mosquito)
KEGG pathway adar04070
Organism: Anopheles darlingi (American malaria mosquito) (Eukaryotes > Animals > Insects > Diptera)
The steps and any description are KEGG's general ones. This genome's genes are matched to them by orthology.
Only part of this genome's gene assignments is listed here.
Class: Environmental Information Processing > Signal transduction

Reactions
- myo-Inositol + CDP-diacylglycerol => 1-Phosphatidyl-D-myo-inositol. CDP-diacylglycerol + myo-Inositol <=> CMP + 1-Phosphatidyl-D-myo-inositol (R01802, EC 2.7.8.11). Catalysed by CDP-diacylglycerol--inositol 3-phosphatidyltransferase: Pis (125947877).
- 1-Phosphatidyl-D-myo-inositol => 1,2-Diacyl-sn-glycerol + Inositol 1-phosphate. 1-Phosphatidyl-D-myo-inositol + H2O <=> Inositol 1-phosphate + 1,2-Diacyl-sn-glycerol (R03332, EC 3.1.4.11). Catalysed by phosphatidylinositol phospholipase C, gamma-1: sl (125955892); phosphatidylinositol phospholipase C, epsilon: 125951450.
- 1,2-Diacyl-sn-glycerol => Phosphatidate. ATP + 1,2-Diacyl-sn-glycerol <=> ADP + Phosphatidate (R02240, EC 2.7.1.107). Catalysed by diacylglycerol kinase (ATP): 125957020.
- 1-Phosphatidyl-D-myo-inositol => 1-Phosphatidyl-1D-myo-inositol 4-phosphate. ATP + 1-Phosphatidyl-D-myo-inositol <=> ADP + 1-Phosphatidyl-1D-myo-inositol 4-phosphate (R03361, EC 2.7.1.67). Catalysed by phosphatidylinositol 4-kinase A: Pi4KIIIalpha (125953384); phosphatidylinositol 4-kinase B: fwd (125955254).
- 1-Phosphatidyl-1D-myo-inositol 4-phosphate => 1-Phosphatidyl-D-myo-inositol 4,5-bisphosphate. ATP + 1-Phosphatidyl-1D-myo-inositol 4-phosphate <=> ADP + 1-Phosphatidyl-D-myo-inositol 4,5-bisphosphate (R03469, EC 2.7.1.68). Catalysed by 1-phosphatidylinositol-4-phosphate 5-kinase: PIP5K59B (125949805).
- 1-Phosphatidyl-D-myo-inositol 4,5-bisphosphate => D-myo-Inositol 1,4,5-trisphosphate + 1,2-Diacyl-sn-glycerol. 1-Phosphatidyl-D-myo-inositol 4,5-bisphosphate + H2O <=> D-myo-Inositol 1,4,5-trisphosphate + 1,2-Diacyl-sn-glycerol (R03435, EC 3.1.4.11). Catalysed by phosphatidylinositol phospholipase C, gamma-1: sl; phosphatidylinositol phospholipase C, epsilon: 125951450.
- 1D-myo-Inositol 1,4-bisphosphate => myo-Inositol 4-phosphate. 1D-myo-Inositol 1,3,4-trisphosphate + H2O <=> D-myo-Inositol 3,4-bisphosphate + Orthophosphate (R03427, EC 3.1.3.57). Catalysed by inositol polyphosphate 1-phosphatase: Ipp (125956862).
- 1D-myo-Inositol 1,3,4-trisphosphate => D-myo-Inositol 3,4-bisphosphate. 1D-myo-Inositol 1,4-bisphosphate + H2O <=> myo-Inositol 4-phosphate + Orthophosphate (R03393, EC 3.1.3.57). Catalysed by inositol polyphosphate 1-phosphatase: Ipp.
- 1D-myo-Inositol 1,3,4,5,6-pentakisphosphate => Phytic acid. Phytic acid + ADP <=> 1D-myo-Inositol 1,3,4,5,6-pentakisphosphate + ATP (R05202, EC 2.7.1.158). Catalysed by inositol-pentakisphosphate 2-kinase: Ipk1 (125960144).
- Phytic acid => 1-Diphosinositol pentakisphosphate. ATP + Phytic acid <=> ADP + 1-Diphosinositol pentakisphosphate (R05799, EC 2.7.4.24). Catalysed by inositol-hexakisphosphate/diphosphoinositol-pentakisphosphate 1-kinase: l(1)G0196 (125960129).
- 1-Diphosinositol pentakisphosphate => 1D-myo-Inositol 1,5-bis(diphosphate) 2,3,4,6-tetrakisphosphate. ATP + 1-Diphosinositol pentakisphosphate <=> ADP + 1D-myo-Inositol 1,5-bis(diphosphate) 2,3,4,6-tetrakisphosphate (R10548, EC 2.7.4.21). Catalysed by inositol-hexakisphosphate 5-kinase: Ip6k (125954160).
- Phytic acid => 5-PP-InsP5. ATP + Phytic acid <=> ADP + 5-PP-InsP5 (R09087, EC 2.7.4.21). Catalysed by inositol-hexakisphosphate 5-kinase: Ip6k.
- 5-PP-InsP5 => 1D-myo-Inositol 1,5-bis(diphosphate) 2,3,4,6-tetrakisphosphate. ATP + 5-PP-InsP5 <=> ADP + 1D-myo-Inositol 1,5-bis(diphosphate) 2,3,4,6-tetrakisphosphate (R08964, EC 2.7.4.24). Catalysed by inositol-hexakisphosphate/diphosphoinositol-pentakisphosphate 1-kinase: l(1)G0196.
- 1D-myo-Inositol 1,3,4-trisphosphate => D-myo-Inositol 1,3-bisphosphate. 1D-myo-Inositol 1,3,4-trisphosphate + H2O <=> D-myo-Inositol 1,3-bisphosphate + Orthophosphate (R10950, EC 3.1.3.66). Catalysed by inositol polyphosphate-4-phosphatase: 125954846.
- 1-Phosphatidyl-D-myo-inositol 4,5-bisphosphate => 1-Phosphatidyl-1D-myo-inositol 4-phosphate. 1-Phosphatidyl-D-myo-inositol 4,5-bisphosphate + H2O <=> 1-Phosphatidyl-1D-myo-inositol 4-phosphate + Orthophosphate (R04404, EC 3.1.3.36). Catalysed by inositol polyphosphate 5-phosphatase INPP5B/F: Ocrl (125958076); inositol polyphosphate 5-phosphatase INPP5E: INPP5E (125957860); synaptojanin: Synj (125956267).
- 1-Phosphatidyl-1D-myo-inositol 4-phosphate => 1-Phosphatidyl-1D-myo-inositol 3,4-bisphosphate. ATP + 1-Phosphatidyl-1D-myo-inositol 4-phosphate <=> ADP + 1-Phosphatidyl-1D-myo-inositol 3,4-bisphosphate (R05795, EC 2.7.1.154). Catalysed by phosphatidylinositol-4-phosphate 3-kinase: Pi3K68D (125956258); phosphoinositide-3-kinase regulatory subunit alpha/beta/delta: Pi3K21B (125957639).
- 1-Phosphatidyl-1D-myo-inositol 3,4-bisphosphate => 1-Phosphatidyl-1D-myo-inositol 3-phosphate. D-myo-Inositol 3,4-bisphosphate + H2O <=> 1D-myo-Inositol 3-phosphate + Orthophosphate (R04372, EC 3.1.3.66). Catalysed by inositol polyphosphate-4-phosphatase: 125954846.
- 1-Phosphatidyl-D-myo-inositol => 1-Phosphatidyl-1D-myo-inositol 3-phosphate. ATP + 1-Phosphatidyl-D-myo-inositol <=> ADP + 1-Phosphatidyl-1D-myo-inositol 3-phosphate (R03362, EC 2.7.1.137, 2.7.1.154). Catalysed by phosphatidylinositol 3-kinase: Pi3K59F (125948764); phosphatidylinositol-4-phosphate 3-kinase: Pi3K68D; phosphoinositide-3-kinase regulatory subunit alpha/beta/delta: Pi3K21B.
- 1-Phosphatidyl-1D-myo-inositol 3-phosphate => 1-Phosphatidyl-1D-myo-inositol 3,5-bisphosphate. ATP + 1-Phosphatidyl-1D-myo-inositol 3-phosphate <=> ADP + 1-Phosphatidyl-1D-myo-inositol 3,5-bisphosphate (R05802, EC 2.7.1.150). Catalysed by 1-phosphatidylinositol-3-phosphate 5-kinase: fab1 (125957747).
- 1-Phosphatidyl-1D-myo-inositol 3,5-bisphosphate => 1-Phosphatidyl-1D-myo-inositol 5-phosphate. 1-Phosphatidyl-1D-myo-inositol 3,5-bisphosphate + H2O <=> 1-Phosphatidyl-1D-myo-inositol 5-phosphate + Orthophosphate (R10928, EC 3.1.3.95). Catalysed by myotubularin-related protein 1/2: mtm (125948107); myotubularin-related protein 3/4: 125949700; myotubularin-related protein 14: EDTP (125960042).
- 1-Phosphatidyl-D-myo-inositol 4,5-bisphosphate => Phosphatidylinositol-3,4,5-trisphosphate. ATP + 1-Phosphatidyl-D-myo-inositol 4,5-bisphosphate <=> ADP + Phosphatidylinositol-3,4,5-trisphosphate (R04545, EC 2.7.1.153). Catalysed by phosphatidylinositol-4,5-bisphosphate 3-kinase catalytic subunit alpha/beta/delta: Pi3K92E (125953404); phosphoinositide-3-kinase regulatory subunit alpha/beta/delta: Pi3K21B.
- 1-Phosphatidyl-D-myo-inositol 4,5-bisphosphate => 1-Phosphatidyl-1D-myo-inositol 5-phosphate. 1-Phosphatidyl-D-myo-inositol 4,5-bisphosphate + H2O <=> 1-Phosphatidyl-1D-myo-inositol 5-phosphate + Orthophosphate (R08981, EC 3.1.3.78). Catalysed by phosphatidylinositol-4,5-bisphosphate 4-phosphatase: 125957629.
- Phosphatidylinositol-3,4,5-trisphosphate => 1-Phosphatidyl-1D-myo-inositol 3,4-bisphosphate. Phosphatidylinositol-3,4,5-trisphosphate + H2O <=> 1-Phosphatidyl-1D-myo-inositol 3,4-bisphosphate + Orthophosphate (R09827, EC 3.1.3.36). Catalysed by inositol polyphosphate 5-phosphatase INPP5B/F: Ocrl; inositol polyphosphate 5-phosphatase INPP5E: INPP5E; synaptojanin: Synj.
- 1-Phosphatidyl-1D-myo-inositol 4-phosphate => 1,2-Diacyl-sn-glycerol + 1D-myo-Inositol 1,4-bisphosphate. 1-Phosphatidyl-1D-myo-inositol 4-phosphate + H2O <=> 1D-myo-Inositol 1,4-bisphosphate + 1,2-Diacyl-sn-glycerol (R10952, EC 3.1.4.11). Catalysed by phosphatidylinositol phospholipase C, gamma-1: sl; phosphatidylinositol phospholipase C, epsilon: 125951450.
- 1-Phosphatidyl-1D-myo-inositol 4-phosphate => 1-Phosphatidyl-D-myo-inositol. 1-Phosphatidyl-1D-myo-inositol 4-phosphate + H2O <=> 1-Phosphatidyl-D-myo-inositol + Orthophosphate (R11680, EC 3.1.3.-). Catalysed by phosphatidylinositol 4-phosphatase: sp3 (125954876).
- 1-Phosphatidyl-D-myo-inositol => 1-Phosphatidyl-1D-myo-inositol 5-phosphate. ATP + 1-Phosphatidyl-D-myo-inositol <=> ADP + 1-Phosphatidyl-1D-myo-inositol 5-phosphate (R10951, EC 2.7.1.150). Catalysed by 1-phosphatidylinositol-3-phosphate 5-kinase: fab1.

Other genes on the map
- 125956081: classical protein kinase C alpha type [K02677; EC 2.7.11.13]
- Itpr (125955778): inositol 1,4,5-triphosphate receptor type 1 [K04958]
- 125949077: Golgi-resident PAP phosphatase [K15759; EC 3.1.3.7]
